One subsystem of EMBL GEMs Mariniblastus fucicola FC18, a genome-scale metabolic model of Mariniblastus fucicola FC18: 120 reactions and 40 genes.
The model file names no subsystems; reactions are grouped by the subsystem or pathway that their identifiers have in BiGG, VMH, KEGG or MetaCyc, so a group may be only a fragment of its pathway.

reaction | equation | compartment | EC | gene rule | PMID
3-oxoacyl-[acyl-carrier-protein] reductase (n-C4:0) | Acetoacetyl-ACP + H+ + NADPH <-> (3R)-3-Hydroxyacyl-[acyl-carrier protein] + NADP+ | cytosol | 1.1.1.100 | WP_075082000.1 or WP_075083131.1 or WP_075083734.1 or WP_075084376.1 or WP_075084442.1 or WP_075084641.1 | -
3-hydroxyacyl-[acyl-carrier-protein] dehydratase (n-C4:0) | (3R)-3-Hydroxyacyl-[acyl-carrier protein] -> But-2-enoyl-[acyl-carrier protein] + H2O | cytosol | 4.2.1.58 | WP_075084624.1 or WP_075085024.1 or WP_075086082.1 or WP_084417470.1 | -
Enoyl-[acyl-carrier-protein] reductase (NADH) (n-C4:0) | But-2-enoyl-[acyl-carrier protein] + H+ + NADH -> Butyryl-ACP (n-C4:0ACP) + NAD+ | cytosol | 2.3.1.- | WP_075085735.1 | -
3-oxoacyl-[acyl-carrier-protein] synthase (n-C6:0) | Butyryl-ACP (n-C4:0ACP) + H+ + Malonyl-[acyl-carrier protein] -> 3-Oxohexanoyl-[acyl-carrier protein] + Acyl carrier protein + CO2 | cytosol | 2.3.1.86 | WP_075083736.1 or WP_075084136.1 | -
3-oxoacyl-[acyl-carrier-protein] reductase (n-C6:0) | 3-Oxohexanoyl-[acyl-carrier protein] + H+ + NADPH <-> (R)-3-Hydroxyhexanoyl-[acyl-carrier protein] + NADP+ | cytosol | 2.3.1.86 | WP_075082000.1 or WP_075083131.1 or WP_075083734.1 or WP_075084376.1 or WP_075084442.1 or WP_075084641.1 | -
3-hydroxyacyl-[acyl-carrier-protein] dehydratase (n-C6:0) | (R)-3-Hydroxyhexanoyl-[acyl-carrier protein] -> H2O + Trans-Hex-2-enoyl-[acyl-carrier protein] | cytosol | 4.2.1.59 | WP_075084624.1 or WP_075085024.1 or WP_075086082.1 or WP_084417470.1 | -
Enoyl-[acyl-carrier-protein] reductase (NADH) (n-C6:0) | H+ + NADH + Trans-Hex-2-enoyl-[acyl-carrier protein] -> Hexanoyl-ACP (n-C6:0ACP) + NAD+ | cytosol | 2.3.1.- | WP_075085735.1 | -
3-oxoacyl-[acyl-carrier-protein] synthase (n-C8:0) | H+ + Hexanoyl-ACP (n-C6:0ACP) + Malonyl-[acyl-carrier protein] -> 3-Oxooctanoyl-[acyl-carrier protein] + Acyl carrier protein + CO2 | cytosol | 2.3.1.86 | WP_075083736.1 or WP_075084136.1 | -
3-oxoacyl-[acyl-carrier-protein] reductase (n-C8:0) | 3-Oxooctanoyl-[acyl-carrier protein] + H+ + NADPH <-> (R)-3-Hydroxyoctanoyl-[acyl-carrier protein] + NADP+ | cytosol | 2.3.1.86 | WP_075082000.1 or WP_075083131.1 or WP_075083734.1 or WP_075084376.1 or WP_075084442.1 or WP_075084641.1 | -
3-hydroxyacyl-[acyl-carrier-protein] dehydratase (n-C8:0) | (R)-3-Hydroxyoctanoyl-[acyl-carrier protein] -> H2O + Trans-Oct-2-enoyl-[acyl-carrier protein] | cytosol | 4.2.1.59 | WP_075084624.1 or WP_075085024.1 or WP_075086082.1 or WP_084417470.1 | -
Enoyl-[acyl-carrier-protein] reductase (NADH) (n-C8:0) | H+ + NADH + Trans-Oct-2-enoyl-[acyl-carrier protein] -> NAD+ + Octanoyl-ACP (n-C8:0ACP) | cytosol | 2.3.1.- | WP_075085735.1 | -
3-oxoacyl-[acyl-carrier-protein] synthase (n-C10:0) | H+ + Malonyl-[acyl-carrier protein] + Octanoyl-ACP (n-C8:0ACP) -> 3-Oxodecanoyl-[acyl-carrier protein] + Acyl carrier protein + CO2 | cytosol | 2.3.1.86 | WP_075083736.1 or WP_075084136.1 | -
3-oxoacyl-[acyl-carrier-protein] reductase (n-C10:0) | 3-Oxodecanoyl-[acyl-carrier protein] + H+ + NADPH <-> (R)-3-Hydroxydecanoyl-[acyl-carrier protein] + NADP+ | cytosol | 2.3.1.86 | WP_075082000.1 or WP_075083131.1 or WP_075083734.1 or WP_075084376.1 or WP_075084442.1 or WP_075084641.1 | -
3-hydroxyacyl-[acyl-carrier-protein] dehydratase (n-C10:0) | (R)-3-Hydroxydecanoyl-[acyl-carrier protein] -> H2O + Trans-Dec-2-enoyl-[acyl-carrier protein] | cytosol | 4.2.1.59 | WP_075084624.1 or WP_075085024.1 or WP_075086082.1 or WP_084417470.1 | -
Enoyl-[acyl-carrier-protein] reductase (NADH) (n-C10:0) | H+ + NADH + Trans-Dec-2-enoyl-[acyl-carrier protein] -> Decanoyl-ACP (n-C10:0ACP) + NAD+ | cytosol | 2.3.1.- | WP_075085735.1 | -
3-oxoacyl-[acyl-carrier-protein] synthase (n-C12:0) | Decanoyl-ACP (n-C10:0ACP) + H+ + Malonyl-[acyl-carrier protein] -> 3-Oxododecanoyl-[acyl-carrier protein] + Acyl carrier protein + CO2 | cytosol | 2.3.1.86 | WP_075083736.1 or WP_075084136.1 | -
3-oxoacyl-[acyl-carrier-protein] reductase (n-C12:0) | 3-Oxododecanoyl-[acyl-carrier protein] + H+ + NADPH <-> (R)-3-Hydroxydodecanoyl-[acyl-carrier protein] + NADP+ | cytosol | 2.3.1.86 | WP_075082000.1 or WP_075083131.1 or WP_075083734.1 or WP_075084376.1 or WP_075084442.1 or WP_075084641.1 | -
3-hydroxyacyl-[acyl-carrier-protein] dehydratase (n-C12:0) | (R)-3-Hydroxydodecanoyl-[acyl-carrier protein] -> H2O + Trans-Dodec-2-enoyl-[acyl-carrier protein] | cytosol | 4.2.1.59 | WP_075084624.1 or WP_075085024.1 or WP_075086082.1 or WP_084417470.1 | -
Enoyl-[acyl-carrier-protein] reductase (NADH) (n-C12:0) | H+ + NADH + Trans-Dodec-2-enoyl-[acyl-carrier protein] -> Dodecanoyl-ACP (n-C12:0ACP) + NAD+ | cytosol | 2.3.1.- | WP_075085735.1 | -
3-oxoacyl-[acyl-carrier-protein] synthase (n-C14:0) | Dodecanoyl-ACP (n-C12:0ACP) + H+ + Malonyl-[acyl-carrier protein] -> 3-Oxotetradecanoyl-[acyl-carrier protein] + Acyl carrier protein + CO2 | cytosol | 2.3.1.86 | WP_075083736.1 or WP_075084136.1 | -
3-oxoacyl-[acyl-carrier-protein] reductase (n-C14:0) | 3-Oxotetradecanoyl-[acyl-carrier protein] + H+ + NADPH <-> (R)-3-Hydroxytetradecanoyl-[acyl-carrier protein] + NADP+ | cytosol | 2.3.1.86 | WP_075082000.1 or WP_075083131.1 or WP_075083734.1 or WP_075084376.1 or WP_075084442.1 or WP_075084641.1 | -
3-hydroxyacyl-[acyl-carrier-protein] dehydratase (n-C14:0) | (R)-3-Hydroxytetradecanoyl-[acyl-carrier protein] -> H2O + Trans-Tetradec-2-enoyl-[acyl-carrier protein] | cytosol | 4.2.1.59 | WP_075084624.1 or WP_075085024.1 or WP_075086082.1 or WP_084417470.1 | -
Enoyl-[acyl-carrier-protein] reductase (NADH) (n-C14:0) | H+ + NADH + Trans-Tetradec-2-enoyl-[acyl-carrier protein] -> Myristoyl-ACP (n-C14:0ACP) + NAD+ | cytosol | 2.3.1.- | WP_075085735.1 | -
3-oxoacyl-[acyl-carrier-protein] synthase (n-C16:0) | H+ + Malonyl-[acyl-carrier protein] + Myristoyl-ACP (n-C14:0ACP) -> 3-Oxohexadecanoyl-[acyl-carrier protein] + Acyl carrier protein + CO2 | cytosol | 2.3.1.86 | WP_075083736.1 or WP_075084136.1 | -
3-oxoacyl-[acyl-carrier-protein] reductase (n-C16:0) | 3-Oxohexadecanoyl-[acyl-carrier protein] + H+ + NADPH <-> R-3-hydroxypalmitoyl-[acyl-carrier protein] + NADP+ | cytosol | 2.3.1.86 | WP_075082000.1 or WP_075083131.1 or WP_075083734.1 or WP_075084376.1 or WP_075084442.1 or WP_075084641.1 | -
3-hydroxyacyl-[acyl-carrier-protein] dehydratase (n-C16:0) | R-3-hydroxypalmitoyl-[acyl-carrier protein] -> H2O + Trans-Hexadec-2-enoyl-[acyl-carrier protein] | cytosol | 4.2.1.59 | WP_075084624.1 or WP_075085024.1 or WP_075086082.1 or WP_084417470.1 | -
Enoyl-[acyl-carrier-protein] reductase (NADH) (n-C16:0) | H+ + NADH + Trans-Hexadec-2-enoyl-[acyl-carrier protein] -> NAD+ + Palmitoyl-ACP (n-C16:0ACP) | cytosol | 1.3.1.9 | WP_075085735.1 | -
3-oxoacyl-[acyl-carrier-protein] synthase (n-C18:0) | H+ + Malonyl-[acyl-carrier protein] + Palmitoyl-ACP (n-C16:0ACP) -> 3-Oxooctadecanoyl-[acyl-carrier protein] + Acyl carrier protein + CO2 | cytosol | 2.3.1.41 | WP_075083736.1 or WP_075084136.1 | -
3-oxoacyl-[acyl-carrier-protein] reductase (n-C18:0) | 3-Oxooctadecanoyl-[acyl-carrier protein] + H+ + NADPH <-> (R)-3-Hydroxyoctadecanoyl-[acyl-carrier protein] + NADP+ | cytosol | 1.1.1.100 | WP_075082000.1 or WP_075083131.1 or WP_075083734.1 or WP_075084376.1 or WP_075084442.1 or WP_075084641.1 | -
3-hydroxyacyl-[acyl-carrier-protein] dehydratase (n-C18:0) | (R)-3-Hydroxyoctadecanoyl-[acyl-carrier protein] -> H2O + Trans-octadec-2-enoyl-[acyl-carrier protein] | cytosol | 4.2.1.61 | WP_075084624.1 or WP_075085024.1 or WP_075086082.1 or WP_084417470.1 | -
Enoyl-[acyl-carrier-protein] reductase (NADH) (n-C18:0) | H+ + NADH + Trans-octadec-2-enoyl-[acyl-carrier protein] -> NAD+ + Octadecanoyl-ACP (n-C18:0ACP) | cytosol | 1.3.1.9 | WP_075085735.1 | -
Enoyl-[acyl-carrier-protein] reductase (NADPH) (n-C18:0) | H+ + NADPH + Trans-octadec-2-enoyl-[acyl-carrier protein] -> NADP+ + Octadecanoyl-ACP (n-C18:0ACP) | cytosol | 1.3.1.10 | WP_075085735.1 | -
Acyl-[acyl-carrier-protein] synthetase (n-C14:0) | Acyl carrier protein + ATP + Tetradecanoate (n-C14:0) -> AMP + Myristoyl-ACP (n-C14:0ACP) + Diphosphate | cytosol | 6.2.1.20 | WP_084417217.1 or WP_084417299.1 | -
Acyl-[acyl-carrier-protein] synthetase  (n-C14:1) | Acyl carrier protein + ATP + Tetradecenoate (n-C14:1) -> AMP + Diphosphate + Cis-tetradec-7-enoyl-[acyl-carrier protein] (n-C14:1) | cytosol | 6.2.1.20 | WP_084417217.1 or WP_084417299.1 | -
3-oxoacyl-[acyl-carrier-protein] synthase (n-C16:1) | H+ + Malonyl-[acyl-carrier protein] + Cis-tetradec-7-enoyl-[acyl-carrier protein] (n-C14:1) -> 3-oxo-cis-palm-9-eoyl-[acyl-carrier protein] + Acyl carrier protein + CO2 | cytosol | 2.3.1.41 | WP_075083736.1 or WP_075084136.1 | -
3-oxoacyl-[acyl-carrier-protein] reductase (n-C16:1) | 3-oxo-cis-palm-9-eoyl-[acyl-carrier protein] + H+ + NADPH -> (R)-3-hydroxy-cis-palm-9-eoyl-[acyl-carrier protein] + NADP+ | cytosol | 1.1.1.100 | WP_075082000.1 or WP_075083131.1 or WP_075083734.1 or WP_075084376.1 or WP_075084442.1 or WP_075084641.1 | -
3-hydroxyacyl-[acyl-carrier-protein] dehydratase (n-C16:1) | (R)-3-hydroxy-cis-palm-9-eoyl-[acyl-carrier protein] -> H2O + Trans-3-cis-9-palmitoleoyl-[acyl-carrier protein] | cytosol | 4.2.1.61 | WP_075084624.1 or WP_075085024.1 or WP_075086082.1 or WP_084417470.1 | -
Enoyl-[acyl-carrier-protein] reductase (NADH) (n-C16:1) | H+ + NADH + Trans-3-cis-9-palmitoleoyl-[acyl-carrier protein] -> Cis-hexadec-9-enoyl-[acyl-carrier protein] (n-C16:1) + NAD+ | cytosol | 1.3.1.9 | WP_075085735.1 | -
3-oxoacyl-[acyl-carrier-protein] synthase (n-C18:1) | H+ + Cis-hexadec-9-enoyl-[acyl-carrier protein] (n-C16:1) + Malonyl-[acyl-carrier protein] -> 3-oxo-cis-vacc-11-enoyl-[acyl-carrier protein] + Acyl carrier protein + CO2 | cytosol | 2.3.1.179 | WP_075083736.1 or WP_075084136.1 | -
3-oxoacyl-[acyl-carrier-protein] reductase (n-C18:1) | 3-oxo-cis-vacc-11-enoyl-[acyl-carrier protein] + H+ + NADPH -> (R)-3-hydroxy-cis-vacc-11-enoyl-[acyl-carrier protein] + NADP+ | cytosol | 1.1.1.100 | WP_075082000.1 or WP_075083131.1 or WP_075083734.1 or WP_075084376.1 or WP_075084442.1 or WP_075084641.1 | -
3-hydroxyacyl-[acyl-carrier-protein] dehydratase (n-C18:1) | (R)-3-hydroxy-cis-vacc-11-enoyl-[acyl-carrier protein] -> H2O + Trans-3-cis-11-vacceoyl-[acyl-carrier protein] | cytosol | 4.2.1.61 | WP_075084624.1 or WP_075085024.1 or WP_075086082.1 or WP_084417470.1 | -
Enoyl-[acyl-carrier-protein] reductase (NADH) (n-C18:1) | H+ + NADH + Trans-3-cis-11-vacceoyl-[acyl-carrier protein] -> NAD+ + Cis-octadec-11-enoyl-[acyl-carrier protein] (n-C18:1) | cytosol | 1.3.1.9 | WP_075085735.1 | -
Enoyl-[acyl-carrier-protein] reductase (NADPH) (n-C18:1) | H+ + NADPH + Trans-3-cis-11-vacceoyl-[acyl-carrier protein] -> NADP+ + Cis-octadec-11-enoyl-[acyl-carrier protein] (n-C18:1) | cytosol | 1.3.1.10 | WP_075085735.1 | -
Acyl-[acyl-carrier-protein] synthetase  (n-C16:0) | Acyl carrier protein + ATP + Hexadecanoate (n-C16:0) -> AMP + Palmitoyl-ACP (n-C16:0ACP) + Diphosphate | cytosol | 6.2.1.20 | WP_084417217.1 or WP_084417299.1 | -
Acyl-[acyl-carrier-protein] synthetase  (n-C16:1) | Acyl carrier protein + ATP + Hexadecenoate (n-C16:1) -> AMP + Cis-hexadec-9-enoyl-[acyl-carrier protein] (n-C16:1) + Diphosphate | cytosol | - | WP_084417217.1 or WP_084417299.1 | -
Acyl-[acyl-carrier-protein] synthetase  (n-C18:1) | Acyl carrier protein + ATP + Octadecenoate (n-C18:1) -> AMP + Cis-octadec-11-enoyl-[acyl-carrier protein] (n-C18:1) + Diphosphate | cytosol | - | WP_084417217.1 or WP_084417299.1 | -
Acyl-[acyl-carrier-protein] synthetase  (n-C18:0) | Acyl carrier protein + ATP + Octadecanoate (n-C18:0) -> AMP + Octadecanoyl-ACP (n-C18:0ACP) + Diphosphate | cytosol | 6.2.1.20 | WP_084417217.1 or WP_084417299.1 | -
Acyl-[acyl-carrier-protein] synthetase  (n-C12:0) | Acyl carrier protein + ATP + Dodecanoate (n-C12:0) -> AMP + Dodecanoyl-ACP (n-C12:0ACP) + Diphosphate | cytosol | 6.2.1. | WP_084417217.1 or WP_084417299.1 | -
Acyl-[acyl-carrier-protein] synthetase  (n-C10:0) | Acyl carrier protein + ATP + Decanoate (n-C10:0) -> AMP + Decanoyl-ACP (n-C10:0ACP) + Diphosphate | cytosol | 6.2.1.20 | WP_084417217.1 or WP_084417299.1 | -
Acyl-[acyl-carrier-protein] synthetase  (n-C8:0) | Acyl carrier protein + ATP + Octanoate (n-C8:0) -> AMP + Octanoyl-ACP (n-C8:0ACP) + Diphosphate | cytosol | 6.2.1. | WP_084417217.1 or WP_084417299.1 | -
Fatty-acyl-ACP hydrolase | H2O + Octanoyl-ACP (n-C8:0ACP) -> Acyl carrier protein + H+ + Octanoate (n-C8:0) | cytosol | 3.1.2.21 | - | -
Enoyl-[acyl-carrier-protein] reductase (NADPH) (n-C16:1) | H+ + NADPH + Trans-3-cis-9-palmitoleoyl-[acyl-carrier protein] -> Cis-hexadec-9-enoyl-[acyl-carrier protein] (n-C16:1) + NADP+ | cytosol | 1.3.1.10 | WP_075085735.1 | -
Enoyl-[acyl-carrier-protein] reductase (NADPH) (n-C16:0) | H+ + NADPH + Trans-Hexadec-2-enoyl-[acyl-carrier protein] -> NADP+ + Palmitoyl-ACP (n-C16:0ACP) | cytosol | 1.3.1.10 | WP_075085735.1 | -
Enoyl-[acyl-carrier-protein] reductase (NADPH) (n-C14:0) | H+ + NADPH + Trans-Tetradec-2-enoyl-[acyl-carrier protein] -> Myristoyl-ACP (n-C14:0ACP) + NADP+ | cytosol | 2.3.1.86 | WP_075085735.1 | -
Enoyl-[acyl-carrier-protein] reductase (NADPH) (n-C12:0) | H+ + NADPH + Trans-Dodec-2-enoyl-[acyl-carrier protein] -> Dodecanoyl-ACP (n-C12:0ACP) + NADP+ | cytosol | 2.3.1.86 | WP_075085735.1 | -
Enoyl-[acyl-carrier-protein] reductase (NADPH) (n-C10:0) | H+ + NADPH + Trans-Dec-2-enoyl-[acyl-carrier protein] -> Decanoyl-ACP (n-C10:0ACP) + NADP+ | cytosol | 2.3.1.86 | WP_075085735.1 | -
Trans-2-decenoyl-ACP isomerase | Trans-Dec-2-enoyl-[acyl-carrier protein] <-> Cis-dec-3-enoyl-[acyl-carrier protein] (n-C10:1) | cytosol | - | WP_084417470.1 | -
3-oxoacyl-[acyl-carrier-protein] synthase (n-C12:1) | Cis-dec-3-enoyl-[acyl-carrier protein] (n-C10:1) + H+ + Malonyl-[acyl-carrier protein] -> 3-oxo-cis-dodec-5-enoyl-[acyl-carrier protein] + Acyl carrier protein + CO2 | cytosol | 2.3.1.41 | WP_075083736.1 or WP_075084136.1 | -
3-oxoacyl-[acyl-carrier-protein] reductase (n-C12:1) | 3-oxo-cis-dodec-5-enoyl-[acyl-carrier protein] + H+ + NADPH -> (R)-3-hydroxy-cis-dodec-5-enoyl-[acyl-carrier protein] + NADP+ | cytosol | 1.1.1.100 | WP_075082000.1 or WP_075083131.1 or WP_075083734.1 or WP_075084376.1 or WP_075084442.1 or WP_075084641.1 | -
3-hydroxyacyl-[acyl-carrier-protein] dehydratase (n-C12:1) | (R)-3-hydroxy-cis-dodec-5-enoyl-[acyl-carrier protein] -> H2O + Trans-3-cis-5-dodecenoyl-[acyl-carrier protein] | cytosol | 4.2.1.61 | WP_075084624.1 or WP_075085024.1 or WP_075086082.1 or WP_084417470.1 | -
Enoyl-[acyl-carrier-protein] reductase (NADH) (n-C12:1) | H+ + NADH + Trans-3-cis-5-dodecenoyl-[acyl-carrier protein] -> Cis-dodec-5-enoyl-[acyl-carrier protein] (n-C12:1) + NAD+ | cytosol | 1.3.1.9 | WP_075085735.1 | -
3-oxoacyl-[acyl-carrier-protein] synthase (n-C14:1) | Cis-dodec-5-enoyl-[acyl-carrier protein] (n-C12:1) + H+ + Malonyl-[acyl-carrier protein] -> 3-oxo-cis-myristol-7-eoyl-[acyl-carrier protein] + Acyl carrier protein + CO2 | cytosol | 2.3.1.41 | WP_075083736.1 or WP_075084136.1 | -
3-oxoacyl-[acyl-carrier-protein] reductase (n-C14:1) | 3-oxo-cis-myristol-7-eoyl-[acyl-carrier protein] + H+ + NADPH -> (R)-3-hydroxy-cis-myristol-7-eoyl-[acyl-carrier protein] + NADP+ | cytosol | 1.1.1.100 | WP_075082000.1 or WP_075083131.1 or WP_075083734.1 or WP_075084376.1 or WP_075084442.1 or WP_075084641.1 | -
3-hydroxyacyl-[acyl-carrier-protein] dehydratase (n-C14:1) | (R)-3-hydroxy-cis-myristol-7-eoyl-[acyl-carrier protein] -> H2O + Trans-3-cis-7-myristoleoyl-[acyl-carrier protein] | cytosol | 4.2.1.61 | WP_075084624.1 or WP_075085024.1 or WP_075086082.1 or WP_084417470.1 | -
Enoyl-[acyl-carrier-protein] reductase (NADH) (n-C14:1) | H+ + NADH + Trans-3-cis-7-myristoleoyl-[acyl-carrier protein] -> NAD+ + Cis-tetradec-7-enoyl-[acyl-carrier protein] (n-C14:1) | cytosol | 1.3.1.9 | WP_075085735.1 | -
Enoyl-[acyl-carrier-protein] reductase (NADPH) (n-C14:1) | H+ + NADPH + Trans-3-cis-7-myristoleoyl-[acyl-carrier protein] -> NADP+ + Cis-tetradec-7-enoyl-[acyl-carrier protein] (n-C14:1) | cytosol | 1.3.1.10 | WP_075085735.1 | -
Enoyl-[acyl-carrier-protein] reductase (NADPH) (n-C12:1) | H+ + NADPH + Trans-3-cis-5-dodecenoyl-[acyl-carrier protein] -> Cis-dodec-5-enoyl-[acyl-carrier protein] (n-C12:1) + NADP+ | cytosol | 1.3.1.10 | WP_075085735.1 | -
Enoyl-[acyl-carrier-protein] reductase (NADPH) (n-C8:0) | H+ + NADPH + Trans-Oct-2-enoyl-[acyl-carrier protein] -> NADP+ + Octanoyl-ACP (n-C8:0ACP) | cytosol | 2.3.1.86 | WP_075085735.1 | -
Enoyl-[acyl-carrier-protein] reductase (NADPH) (n-C6:0) | H+ + NADPH + Trans-Hex-2-enoyl-[acyl-carrier protein] -> Hexanoyl-ACP (n-C6:0ACP) + NADP+ | cytosol | 2.3.1.86 | WP_075085735.1 | -
Enoyl-[acyl-carrier-protein] reductase (NADPH) (n-C4:0) | But-2-enoyl-[acyl-carrier protein] + H+ + NADPH -> Butyryl-ACP (n-C4:0ACP) + NADP+ | cytosol | 2.3.1.86 | WP_075085735.1 | -
D-alanine-D-alanine ligase (reversible) | 2 D-Alanine + ATP <-> ADP + D-Alanyl-D-alanine + H+ + Phosphate | cytosol | 6.3.2.4 | WP_075081845.1 | -
UDP-N-acetylmuramoyl-L-alanyl-D-glutamyl-meso-2,6-diaminopimeloyl-D-alanyl-D-alanine synthetase | D-Alanyl-D-alanine + ATP + UDP-N-acetylmuramoyl-L-alanyl-D-gamma-glutamyl-meso-2,6-diaminopimelate -> ADP + H+ + Phosphate + UDP-N-acetylmuramoyl-L-alanyl-D-glutamyl-meso-2,6-diaminopimeloyl-D-alanyl-D-alanine | cytosol | 6.3.2.10 | - | -
Phospho-N-acetylmuramoyl-pentapeptide-transferase (meso-2,6-diaminopimelate) | Undecaprenyl phosphate + UDP-N-acetylmuramoyl-L-alanyl-D-glutamyl-meso-2,6-diaminopimeloyl-D-alanyl-D-alanine -> Undecaprenyl-diphospho-N-acetylmuramoyl-L-alanyl-D-glutamyl-meso-2,6-diaminopimeloyl-D-alanyl-D-alanine + UMP | cytosol | 2.7.8.13 | - | -
UDP-N-acetylglucosamine-N-acetylmuramyl-(pentapeptide)pyrophosphoryl-undecaprenol N-acetylglucosamine transferase | UDP-N-acetyl-D-glucosamine + Undecaprenyl-diphospho-N-acetylmuramoyl-L-alanyl-D-glutamyl-meso-2,6-diaminopimeloyl-D-alanyl-D-alanine -> H+ + Undecaprenyl-diphospho-N-acetylmuramoyl-(N-acetylglucosamine)-L-ala-D-glu-meso-2,6-diaminopimeloyl-D-ala-D-ala + UDP | cytosol | 2.4.1.227 | - | -
PBP substrate translocator | Undecaprenyl-diphospho-N-acetylmuramoyl-(N-acetylglucosamine)-L-ala-D-glu-meso-2,6-diaminopimeloyl-D-ala-D-ala [cytosol] <-> Undecaprenyl-diphospho-N-acetylmuramoyl-(N-acetylglucosamine)-L-ala-D-glu-meso-2,6-diaminopimeloyl-D-ala-D-ala [extracellular space] | several | - | - | -
Ethanolamine ammonia-lyase | Ethanolamine -> Acetaldehyde + Ammonium | cytosol | 4.3.1.7 | - | -
Fatty-acid-CoA thioesterase (decanoate) | Decanoyl-CoA (n-C10:0CoA) + H2O -> CoA + Decanoate (n-C10:0) + H+ | cytosol | 3.1.2.2 | - | -
Fatty-acid-CoA thioesterase (octanoate) | H2O + Octanoyl-CoA (n-C8:0CoA) -> CoA + H+ + Octanoate (n-C8:0) | cytosol | - | - | -
Fatty-acid-CoA ligase (dodecanoate transport via vectoral Co-A coupling) | ATP [cytosol] + CoA [cytosol] + Dodecanoate (n-C12:0) [periplasm] + H+ [periplasm] -> AMP [cytosol] + Dodecanoyl-CoA (n-C12:0CoA) [cytosol] + H+ [cytosol] + Diphosphate [cytosol] | several | - | WP_075084726.1 | -
Fatty-acid-CoA ligase (tetradecanoate transport via vectoral Co-A coupling) | ATP [cytosol] + CoA [cytosol] + H+ [periplasm] + Tetradecanoate (n-C14:0) [periplasm] -> AMP [cytosol] + H+ [cytosol] + Diphosphate [cytosol] + Tetradecanoyl-CoA (n-C14:0CoA) [cytosol] | several | - | WP_075084726.1 | -
Fatty-acid-CoA thioesterase (tetradecanoate) | H2O + Tetradecanoyl-CoA (n-C14:0CoA) -> CoA + H+ + Tetradecanoate (n-C14:0) | cytosol | 3.1.2.2 | WP_084417189.1 | -
Fatty-acid-CoA ligase (tetradecenoate transport via vectoral Co-A coupling) | ATP [cytosol] + CoA [cytosol] + H+ [periplasm] + Tetradecenoate (n-C14:1) [periplasm] -> AMP [cytosol] + H+ [cytosol] + Diphosphate [cytosol] + Tetradecenoyl-CoA (n-C14:1CoA) [cytosol] | several | - | WP_075084726.1 | -
Fatty-acid-CoA ligase (hexadecanoate transport via vectoral Co-A coupling) | ATP [cytosol] + CoA [cytosol] + H+ [periplasm] + Hexadecanoate (n-C16:0) [periplasm] -> AMP [cytosol] + H+ [cytosol] + Palmitoyl-CoA (n-C16:0CoA) [cytosol] + Diphosphate [cytosol] | several | - | WP_075084726.1 | -
Fatty-acid-CoA thioesterase (hexadecanoate) | H2O + Palmitoyl-CoA (n-C16:0CoA) -> CoA + H+ + Hexadecanoate (n-C16:0) | cytosol | 3.1.2.22 | WP_084417189.1 | -
Fatty-acid-CoA ligase (hexadecenoate transport via vectoral Co-A coupling) | ATP [cytosol] + CoA [cytosol] + H+ [periplasm] + Hexadecenoate (n-C16:1) [periplasm] -> AMP [cytosol] + H+ [cytosol] + Hexadecenoyl-CoA (n-C16:1CoA) [cytosol] + Diphosphate [cytosol] | several | - | WP_075084726.1 | -
Fatty-acid-CoA thioesterase (hexadecenoate) | H2O + Hexadecenoyl-CoA (n-C16:1CoA) -> CoA + H+ + Hexadecenoate (n-C16:1) | cytosol | - | WP_084417189.1 | -
Fatty-acid-CoA ligase (octadecanoate transport via vectoral Co-A coupling) | ATP [cytosol] + CoA [cytosol] + H+ [periplasm] + Octadecanoate (n-C18:0) [periplasm] -> AMP [cytosol] + H+ [cytosol] + Diphosphate [cytosol] + Stearoyl-CoA (n-C18:0CoA) [cytosol] | several | - | WP_075084726.1 | -
Fatty-acid-CoA thioesterase (octadecanoate) | H2O + Stearoyl-CoA (n-C18:0CoA) -> CoA + H+ + Octadecanoate (n-C18:0) | cytosol | 3.1.2.2 | - | -
Fatty-acid-CoA ligase (octadecenoate transport via vectoral Co-A coupling) | ATP [cytosol] + CoA [cytosol] + H+ [periplasm] + Octadecenoate (n-C18:1) [periplasm] -> AMP [cytosol] + H+ [cytosol] + Octadecenoyl-CoA (n-C18:1CoA) [cytosol] + Diphosphate [cytosol] | several | - | WP_075084726.1 | -
Fatty-acid-CoA thioesterase (octadecenoate) | H2O + Octadecenoyl-CoA (n-C18:1CoA) -> CoA + H+ + Octadecenoate (n-C18:1) | cytosol | - | - | -
Fatty-acid-CoA ligase (hexanoate transport via vectoral Co-A coupling) | ATP [cytosol] + CoA [cytosol] + H+ [periplasm] + Hexanoate (n-C6:0) [periplasm] -> AMP [cytosol] + H+ [cytosol] + Hexanoyl-CoA (n-C6:0CoA) [cytosol] + Diphosphate [cytosol] | several | - | WP_075084726.1 | -
Glucosamine-1-phosphate N-acetyltransferase | Acetyl-CoA + D-Glucosamine 1-phosphate -> N-Acetyl-D-glucosamine 1-phosphate + CoA + H+ | cytosol | 2.3.1.157 | WP_075086086.1 or WP_084417068.1 | -
UDP-N-acetylglucosamine diphosphorylase | N-Acetyl-D-glucosamine 1-phosphate + H+ + UTP -> Diphosphate + UDP-N-acetyl-D-glucosamine | cytosol | 2.7.7.23 | WP_075086086.1 or WP_084417068.1 | -
UDP-N-acetylglucosamine 1-carboxyvinyltransferase | Phosphoenolpyruvate + UDP-N-acetyl-D-glucosamine -> Phosphate + UDP-N-acetyl-3-O-(1-carboxyvinyl)-D-glucosamine | cytosol | 2.5.1.7 | - | -
UDP-N-acetylenolpyruvoylglucosamine reductase | H+ + NADPH + UDP-N-acetyl-3-O-(1-carboxyvinyl)-D-glucosamine -> NADP+ + UDP-N-acetylmuramate | cytosol | 1.3.1.98 | WP_084417206.1 | -
UDP-N-acetylmuramoyl-L-alanine synthetase | L-Alanine + ATP + UDP-N-acetylmuramate -> ADP + H+ + Phosphate + UDP-N-acetylmuramoyl-L-alanine | cytosol | 6.3.2.8 | - | -
UDP-N-acetylmuramoyl-L-alanyl-D-glutamate synthetase | ATP + D-Glutamate + UDP-N-acetylmuramoyl-L-alanine -> ADP + H+ + Phosphate + UDP-N-acetylmuramoyl-L-alanyl-D-glutamate | cytosol | 6.3.2.9 | - | -
UDP-N-acetylmuramoyl-L-alanyl-D-glutamyl-meso-2,6-diaminopimelate synthetase | Meso-2,6-Diaminoheptanedioate + ATP + UDP-N-acetylmuramoyl-L-alanyl-D-glutamate -> ADP + H+ + Phosphate + UDP-N-acetylmuramoyl-L-alanyl-D-gamma-glutamyl-meso-2,6-diaminopimelate | cytosol | 6.3.2.13 | WP_075086449.1 | -
Alpha-D-glucose cytidylyltransferase | CTP + D-Glucose 1-phosphate + H+ <-> Diphosphate + CDP-glucose | cytosol | 2.7.7.33 | - | -
CDP glucose 4 6 dehydratase | CDP-glucose -> H2O + CDP-4-dehydro-6-deoxy-D-glucose | cytosol | 4.2.1.45 | - | -
CDP 4 dehydro 6 deoxyglucose reductase | H+ + NADH + CDP-4-dehydro-6-deoxy-D-glucose -> H2O + NAD+ + CDP-4-dehydro-3-6-dideoxy-D-glucose | cytosol | - | - | -
CDP abequose synthase | H+ + NADH + CDP-4-dehydro-3-6-dideoxy-D-glucose -> NAD+ + CDP-abequose | cytosol | - | - | -
Abequosyl transferase | CDP-abequose + Undecaprenyl diphosphate galactose-rhamnose-mannose -> CDP + H+ + Undecaprenyl diphosphate galactose-rhamnose-mannose-abequose | cytosol | - | - | -
O-antigen Acetyl-Transferase | Acetyl-CoA + Undecaprenyl diphosphate galactose-rhamnose-mannose-abequose -> CoA + Undecaprenyl diphosphate galactose-rhamnose-mannose-abequose-acetyl | cytosol | - | - | -
Glucose-1-phosphate thymidylyltransferase | DTTP + D-Glucose 1-phosphate + H+ -> DTDPglucose + Diphosphate | cytosol | 2.7.7.24 | WP_075082890.1 or WP_075083146.1 | -
DTDPglucose 4,6-dehydratase | DTDPglucose -> DTDP-4-dehydro-6-deoxy-D-glucose + H2O | cytosol | 4.2.1.46 | WP_075081556.1 or WP_075082913.1 or WP_075083145.1 or WP_075083376.1 | -
DTDP-4-dehydrorhamnose 3,5-epimerase | DTDP-4-dehydro-6-deoxy-D-glucose -> DTDP-4-dehydro-6-deoxy-L-mannose | cytosol | 5.1.3.13 | - | -
DTDP-4-dehydrorhamnose reductase | DTDP-4-dehydro-6-deoxy-L-mannose + H+ + NADPH -> DTDP-L-rhamnose + NADP+ | cytosol | 1.1.1.133 | WP_075082891.1 or WP_075085499.1 | -
Rhamnosyl transferase | DTDP-L-rhamnose + Undecaprenyl diphosphate galactose -> DTDP + H+ + Undecaprenyl diphosphate galactose-rhamnose | cytosol | - | - | -
Mannosyl transferase | GDP-D-mannose + Undecaprenyl diphosphate galactose-rhamnose -> GDP + H+ + Undecaprenyl diphosphate galactose-rhamnose-mannose | cytosol | - | - | -
UTP-glucose-1-phosphate uridylyltransferase (irreversible) | D-Glucose 1-phosphate + H+ + UTP -> Diphosphate + UDPglucose | cytosol | 2.7.7.9 | WP_075085254.1 or WP_075085255.1 | -
UDPglucose 6-dehydrogenase | H2O + 2 NAD+ + UDPglucose -> 3 H+ + 2 NADH + UDP-D-glucuronate | cytosol | 1.1.1.22 | WP_075082887.1 | -
Glutamine-fructose-6-phosphate transaminase | D-Fructose 6-phosphate + L-Glutamine -> D-Glucosamine 6-phosphate + L-Glutamate | cytosol | 2.6.1.16 | WP_075081891.1 | -
Phosphoglucosamine mutase | D-Glucosamine 1-phosphate <-> D-Glucosamine 6-phosphate | cytosol | 5.4.2.10 | - | -
Mannose-1-phosphate guanylyltransferase (GDP) | GDP + H+ + D-Mannose 1-phosphate -> GDP-D-mannose + Phosphate | cytosol | 2.7.7.22 | WP_075082495.1 | -
Myo-inositol 1-phosphatase | H2O + 1D-myo-Inositol 1-phosphate -> Myo-Inositol + Phosphate | cytosol | 3.1.3.25 | WP_075085183.1 or WP_075086355.1 | -
Undecaprenyl-diphosphatase | H2O + Undecaprenyl diphosphate -> H+ + Phosphate + Undecaprenyl phosphate | cytosol | - | WP_075081760.1 | -
Undecaprenol-phosphate galactosephosphotransferase | 2 H+ + Undecaprenyl phosphate + UDPgalactose -> UMP + Undecaprenyl diphosphate galactose | cytosol | - | - | -
Undecaprenyl phosphate 4-amino-4-deoxy L-arabinose synthase | Undecaprenyl phosphate + Uridine 5''-diphospho-{beta}-4-deoxy-4-amino-L-arabinose -> Undecaprenyl phosphate-4-amino-4-deoxy-L-arabinose + UDP | cytosol | - | WP_075083455.1 or WP_084416735.1 | -
Undecaprenyl-diphosphatase (periplasm) | H2O + Undecaprenyl diphosphate -> H+ + Phosphate + Undecaprenyl phosphate | extracellular space | - | WP_075081760.1 | -

Genes: WP_075084624.1, WP_075085024.1, WP_075086082.1, WP_084417470.1, WP_075082000.1, WP_075083131.1, WP_075083734.1, WP_075084376.1, WP_075084442.1, WP_075084641.1, WP_075083736.1, WP_075084136.1, WP_084417217.1, WP_084417299.1, WP_075081845.1, WP_075085735.1, WP_084417189.1, WP_075084726.1, WP_075086086.1, WP_084417068.1, WP_075082890.1, WP_075083146.1, WP_075085254.1, WP_075085255.1, WP_075081891.1, WP_075082495.1, WP_075085183.1, WP_075086355.1, WP_075082891.1, WP_075085499.1, WP_075081556.1, WP_075082913.1, WP_075083145.1, WP_075083376.1, WP_075086449.1, WP_084417206.1, WP_075081760.1, WP_075082887.1, WP_075083455.1, WP_084416735.1

Subsystem: Cell Envelope Biosynthesis